Galactose metabolism in Sphingomonas turrisvirgatae

Class: Carbohydrate metabolism. Proteins placed by automatic annotation (unreviewed entries).

Member: UDP-glucose 4-epimerase (EC 5.1.3.2). Genes: BFL28_03175 (A0A1E3LU06)
  UDP-alpha-D-glucose = UDP-alpha-D-galactose [RHEA:22168]
